MapMan bin: RNA processing > RNA 3'-end processing > mRNA polyadenylation > Cleavage Factor I (CF-Im) complex > component CPFS6/CFIm68
Species: Brassica rapa
Database: MapMan bin assignment (PLAZA 5.0)
Identifier: 16.3.1.4.2
Parent bin: RNA processing > RNA 3'-end processing > mRNA polyadenylation > Cleavage Factor I (CF-Im) complex

Genes assigned to this bin (4):
- BraA02t06021Z
- BraA03t10691Z
- BraA06t24051Z
- BraA10t43392Z
